# Ascorbate and aldarate metabolism - Shewanella glacialimarina
KEGG pathway sgla00053
Organism: Shewanella glacialimarina (Prokaryotes > Bacteria > other Gammaproteobacteria > Shewanella)
Genes are placed on KEGG's reference pathway by orthology. The organism may not use every step.
Class: Metabolism > Carbohydrate metabolism

UDP-GlcA/GalA biosynthesis, UDP-Glc => UDP-GlcA => UDP-GalA (module M00999, complete in this genome):
1) UDP-glucose => UDP-glucuronate. UDP-glucose + H2O + 2 NAD+ <=> UDP-glucuronate + 2 NADH + 2 H+ (R00286, EC 1.1.1.22). Catalysed by UDPglucose 6-dehydrogenase: FJ709_06945.
2) UDP-glucuronate <=> UDP-D-galacturonate (R01385, EC 5.1.3.6). Catalysed by UDP-glucuronate 4-epimerase: FJ709_06950.

Compounds on the reference map, across all species:
Pyruvate; 2-Oxoglutarate; UDP-glucose; Ascorbate; GDP-mannose; myo-Inositol; UDP-glucuronate; D-Glucuronate; D-Arabinose; D-Xylulose 5-phosphate; L-Arabinose; D-Galacturonate; 2,5-Dioxopentanoate; L-Arabinonate; D-Tagaturonate; UDP-D-galacturonate; 3-Dehydro-L-gulonate; D-Arabinono-1,4-lactone; 5-Dehydro-4-deoxy-D-glucarate; 2-Dehydro-3-deoxy-L-arabinonate; L-Gulonate; D-Glucarate; D-Arabinonate; D-Galactarate; L-Gulono-1,4-lactone; Monodehydroascorbate; L-Ribulose 5-phosphate; L-Arabinono-1,4-lactone; L-Galactono-1,4-lactone; 2-Hydroxy-3-oxopropanoate; Threonate; L-Galactose; GDP-L-galactose; D-Glucuronolactone; beta-D-Glucuronoside; 3-Dehydro-L-threonate; L-xylo-Hexulonolactone; L-Xylulose 5-phosphate; 2-Dehydro-3-deoxy-D-xylonate; 2-Dehydro-3-deoxy-D-glucarate; 1-Phospho-alpha-D-galacturonate; (4R,5S)-4,5,6-Trihydroxy-2,3-dioxohexanoate; D-Glucuronate 1-phosphate; L-Xylonate; L-Lyxonate; Dehydroascorbate; Dehydro-D-arabinono-1,4-lactone; 3-Dehydro-L-gulonate 6-phosphate; L-Gulose; L-Gulose 1-phosphate; GDP-L-gulose; beta-L-Galactose 1-phosphate; L-Galactonate; L-Ascorbate 6-phosphate; D-Galactaro-1,5-lactone; D-Galactaro-1,4-lactone; L-Galactono-1,5-lactone

Modules complete in this genome:
- UDP-GlcA/GalA biosynthesis, UDP-Glc => UDP-GlcA => UDP-GalA (M00999)

Related pathways:
- Citrate cycle (TCA cycle); Pentose and glucuronate interconversions; Fructose and mannose metabolism; Amino sugar and nucleotide sugar metabolism; Glyoxylate and dicarboxylate metabolism
